Transport, periplasmatic in Pantoea sp YR343 (part 1 of 2)
Subsystem of AGORA2 Pantoea sp YR343, a genome-scale metabolic model of Pantoea sp YR343, version 2.01. It holds 389 reactions.
Reactions are grouped by the subsystem they have in other AGORA2 strains.

1. meso-2,6-Diaminoheptanedioate diffusion extracellular to periplasm
   meso-2,6-Diaminoheptanedioate [extracellular] ⇌ meso-2,6-Diaminoheptanedioate [periplasm]

2. meso-2,6-Diaminoheptanedioate transport via proton symport, reversible, periplasmatic
   meso-2,6-Diaminoheptanedioate [periplasm] + proton [periplasm] ⇌ meso-2,6-Diaminoheptanedioate [cytoplasm] + proton [cytoplasm]

3. 2-Dehydro-3-deoxy-D-gluconate diffusion extracellular to periplasm
   2-Dehydro-3-deoxy-D-gluconate [extracellular] ⇌ 2-Dehydro-3-deoxy-D-gluconate [periplasm]

4. 2-dehydro-3-deoxy-D-gluconate transport via proton symport, reversible, periplasmatic
   2-Dehydro-3-deoxy-D-gluconate [periplasm] + proton [periplasm] ⇌ 2-Dehydro-3-deoxy-D-gluconate [cytoplasm] + proton [cytoplasm]

5. 2-Hydroxyphenylacetate diffusion extracellular to periplasm
   2-Hydroxyphenylacetate [extracellular] ⇌ 2-Hydroxyphenylacetate [periplasm]

6. 2-Hydroxyphenylacetate transport in via proton symport reversible, periplasmatic
   2-Hydroxyphenylacetate [periplasm] + proton [periplasm] ⇌ 2-Hydroxyphenylacetate [cytoplasm] + proton [cytoplasm]

7. 4-Aminobutanoate diffusion extracellular to periplasm
   4-Aminobutanoate [extracellular] ⇌ 4-Aminobutanoate [periplasm]

8. Transport of 4-Aminobutyrate  via Proton Symport, Reversible, periplasmatic
   4-Aminobutanoate [periplasm] + proton [periplasm] ⇌ 4-Aminobutanoate [cytoplasm] + proton [cytoplasm]

9. 5-Fluorouracil diffusion extracellular to periplasm
   5-Fluorouracil [extracellular] ⇌ 5-Fluorouracil [periplasm]

10. 5-Fluorouracil transport via Faciliated Diffusion, periplasmatic
   5-Fluorouracil [periplasm] ⇌ 5-Fluorouracil [cytoplasm]

11. 7-Aminoclonazepam diffusion extracellular to periplasm
   7-Aminoclonazepam [extracellular] ⇌ 7-Aminoclonazepam [periplasm]

12. 7-Aminoclonazepam transport, reversible, hypothetical reaction, periplasmatic
   7-Aminoclonazepam [periplasm] ⇌ 7-Aminoclonazepam [cytoplasm]

13. acetaldehyde diffusion extracellular to periplasm
   Acetaldehyde [extracellular] ⇌ Acetaldehyde [periplasm]

14. Acetaldehyde Reversible Transport, periplasmatic
   Acetaldehyde [periplasm] ⇌ Acetaldehyde [cytoplasm]

15. N-acetyl-D-glucosamine diffusion extracellular to periplasm
   N-acetyl-D-glucosamine [extracellular] ⇌ N-acetyl-D-glucosamine [periplasm]

16. N-Acetyl-D-glucosamine transport via PEP:Pyr PTS, periplasmatic
   N-acetyl-D-glucosamine [periplasm] + Phosphoenolpyruvate [cytoplasm] → N-acetyl-D-glucosamine 6-phosphate(2-) [cytoplasm] + Pyruvate [cytoplasm]

17. (R)-Acetoin diffusion extracellular to periplasm
   (R)-Acetoin [extracellular] ⇌ (R)-Acetoin [periplasm]

18. R acetoin diffusion, periplasmatic
   (R)-Acetoin [periplasm] ⇌ (R)-Acetoin [cytoplasm]

19. acetate diffusion extracellular to periplasm
   Acetate [extracellular] ⇌ Acetate [periplasm]

20. acetate transporter, periplasmatic
   Acetate [periplasm] ⇌ Acetate [cytoplasm]

21. Adenosine diffusion extracellular to periplasm
   Adenosine [extracellular] ⇌ Adenosine [periplasm]

22. Adenosine Transport Cnt3, periplasmatic
   Adenosine [periplasm] + proton [periplasm] ⇌ Adenosine [cytoplasm] + proton [cytoplasm]

23. Adenosylcobalamin diffusion extracellular to periplasm
   Adenosylcobalamin [extracellular] ⇌ Adenosylcobalamin [periplasm]

24. Adenosylcobalamin transport via ABC system, periplasmatic
   Adenosylcobalamin [periplasm] + ATP [cytoplasm] + Water [cytoplasm] → Adenosylcobalamin [cytoplasm] + ADP [cytoplasm] + proton [cytoplasm] + hydrogenphosphate [cytoplasm]

25. 2-Oxoglutarate diffusion extracellular to periplasm
   2-Oxoglutarate [extracellular] ⇌ 2-Oxoglutarate [periplasm]

26. 2-oxoglutarate reversible transport via symport, periplasmatic
   2-Oxoglutarate [periplasm] + proton [periplasm] ⇌ 2-Oxoglutarate [cytoplasm] + proton [cytoplasm]

27. L-alanyl-L-aspartate diffusion extracellular to periplasm
   L-alanyl-L-aspartate [extracellular] ⇌ L-alanyl-L-aspartate [periplasm]

28. L-alanyl-L-aspartate transport via ABC system, periplasmatic
   L-alanyl-L-aspartate [periplasm] + ATP [cytoplasm] + Water [cytoplasm] → ADP [cytoplasm] + L-alanyl-L-aspartate [cytoplasm] + proton [cytoplasm] + hydrogenphosphate [cytoplasm]

29. L-alanyl-L-glutamine diffusion extracellular to periplasm
   L-alanyl-L-glutamine [extracellular] ⇌ L-alanyl-L-glutamine [periplasm]

30. L-alanyl-L-glutamine transport via ABC system, periplasmatic
   L-alanyl-L-glutamine [periplasm] + ATP [cytoplasm] + Water [cytoplasm] → ADP [cytoplasm] + L-alanyl-L-glutamine [cytoplasm] + proton [cytoplasm] + hydrogenphosphate [cytoplasm]

31. L-alanyl-L-glutamate diffusion extracellular to periplasm
   L-alanyl-L-glutamate [extracellular] ⇌ L-alanyl-L-glutamate [periplasm]

32. L-alanyl-L-glutamate transport via ABC system, periplasmatic
   L-alanyl-L-glutamate [periplasm] + ATP [cytoplasm] + Water [cytoplasm] → ADP [cytoplasm] + L-alanyl-L-glutamate [cytoplasm] + proton [cytoplasm] + hydrogenphosphate [cytoplasm]

33. L-alanylglycine diffusion extracellular to periplasm
   L-alanylglycine [extracellular] ⇌ L-alanylglycine [periplasm]

34. L-alanylglycine transport via ABC system, periplasmatic
   L-alanylglycine [periplasm] + ATP [cytoplasm] + Water [cytoplasm] → ADP [cytoplasm] + L-alanylglycine [cytoplasm] + proton [cytoplasm] + hydrogenphosphate [cytoplasm]

35. L-alanyl-L-histidine diffusion extracellular to periplasm
   L-alanyl-L-histidine [extracellular] ⇌ L-alanyl-L-histidine [periplasm]

36. L-alanyl-L-histidine transport via ABC system, periplasmatic
   L-alanyl-L-histidine [periplasm] + ATP [cytoplasm] + Water [cytoplasm] → ADP [cytoplasm] + L-alanyl-L-histidine [cytoplasm] + proton [cytoplasm] + hydrogenphosphate [cytoplasm]

37. L-alanyl-L-leucine diffusion extracellular to periplasm
   L-alanyl-L-leucine [extracellular] ⇌ L-alanyl-L-leucine [periplasm]

38. L-alanyl-L-leucine transport via ABC system, periplasmatic
   L-alanyl-L-leucine [periplasm] + ATP [cytoplasm] + Water [cytoplasm] → ADP [cytoplasm] + L-alanyl-L-leucine [cytoplasm] + proton [cytoplasm] + hydrogenphosphate [cytoplasm]

39. L-alanyl-L-threonine diffusion extracellular to periplasm
   L-alanyl-L-threonine [extracellular] ⇌ L-alanyl-L-threonine [periplasm]

40. L-alanyl-L-threonine transport via ABC system, periplasmatic
   L-alanyl-L-threonine [periplasm] + ATP [cytoplasm] + Water [cytoplasm] → ADP [cytoplasm] + L-alanyl-L-threonine [cytoplasm] + proton [cytoplasm] + hydrogenphosphate [cytoplasm]

41. D-alanine diffusion extracellular to periplasm
   D-alanine [extracellular] ⇌ D-alanine [periplasm]

42. D-Alanine Transport via Proton Symport, periplasmatic
   D-alanine [periplasm] + proton [periplasm] ⇌ D-alanine [cytoplasm] + proton [cytoplasm]

43. Allantoin diffusion extracellular to periplasm
   Allantoin [extracellular] ⇌ Allantoin [periplasm]

44. Allatoin transport in via proton symport, periplasmatic
   Allantoin [periplasm] + proton [periplasm] ⇌ Allantoin [cytoplasm] + proton [cytoplasm]

45. 7-Amino Nitrozepam diffusion extracellular to periplasm
   7-Amino Nitrozepam [extracellular] ⇌ 7-Amino Nitrozepam [periplasm]

46. 7-Amino Nitrozepam transport, reversible, hypothetical reaction, periplasmatic
   7-Amino Nitrozepam [periplasm] ⇌ 7-Amino Nitrozepam [cytoplasm]

47. L-arabinose diffusion extracellular to periplasm
   L-arabinose [extracellular] ⇌ L-arabinose [periplasm]

48. L-arabinose transport via ABC system, periplasmatic, EC 3.6.3.17
   L-arabinose [periplasm] + ATP [cytoplasm] + Water [cytoplasm] → ADP [cytoplasm] + L-arabinose [cytoplasm] + proton [cytoplasm] + hydrogenphosphate [cytoplasm]

49. L-arabinose transport via proton symport, periplasmatic
   L-arabinose [periplasm] + proton [periplasm] ⇌ L-arabinose [cytoplasm] + proton [cytoplasm]

50. Arbutin diffusion extracellular to periplasm
   Arbutin [extracellular] ⇌ Arbutin [periplasm]

51. arbutin transport via PEP:Pyr PTS, periplasmatic
   Arbutin [periplasm] + Phosphoenolpyruvate [cytoplasm] → Arbutin 6-phosphate [cytoplasm] + Pyruvate [cytoplasm]

52. L-arginine diffusion extracellular to periplasm
   L-arginine [extracellular] ⇌ L-arginine [periplasm]

53. L-arginine transport via ABC system, periplasmatic, EC 3.6.3.21
   L-arginine [periplasm] + ATP [cytoplasm] + Water [cytoplasm] → ADP [cytoplasm] + L-arginine [cytoplasm] + proton [cytoplasm] + hydrogenphosphate [cytoplasm]

54. Y+Lat2 Utilized Transport, periplasmatic
   L-arginine [periplasm] + Ornithine [cytoplasm] ⇌ L-arginine [cytoplasm] + Ornithine [periplasm]

55. ornithine transport via ABC system, periplasmatic, EC 3.6.3.21
   ATP [cytoplasm] + Water [cytoplasm] + Ornithine [periplasm] → ADP [cytoplasm] + proton [cytoplasm] + Ornithine [cytoplasm] + hydrogenphosphate [cytoplasm]

56. Ornithine diffusion extracellular to periplasm
   Ornithine [extracellular] ⇌ Ornithine [periplasm]

57. arsenite diffusion extracellular to periplasm
   arsenite [extracellular] ⇌ arsenite [periplasm]

58. arsenite transport via diffusion, periplasmatic
   arsenite [periplasm] ⇌ arsenite [cytoplasm]

59. arsenate diffusion extracellular to periplasm
   arsenate [extracellular] ⇌ arsenate [periplasm]

60. Arsenate transport via permease, periplasmatic
   arsenate [periplasm] ⇌ arsenate [cytoplasm]

61. L-aspartate diffusion extracellular to periplasm
   L-aspartate [extracellular] ⇌ L-aspartate [periplasm]

62. L-aspartate transport via ABC system, periplasmatic, EC 3.6.3.21
   L-aspartate [periplasm] + ATP [cytoplasm] + Water [cytoplasm] → ADP [cytoplasm] + L-aspartate [cytoplasm] + proton [cytoplasm] + hydrogenphosphate [cytoplasm]

63. Aspartate transport via proton symport (2 H) irreversible, periplasmatic
   L-aspartate [periplasm] + 2 proton [periplasm] → L-aspartate [cytoplasm] + 2 proton [cytoplasm]

64. L-asparate transport via proton symport (3 H), periplasmatic
   L-aspartate [periplasm] + 3 proton [periplasm] → L-aspartate [cytoplasm] + 3 proton [cytoplasm]

65. L-aspartate transport in via proton symport, periplasmatic
   L-aspartate [periplasm] + proton [periplasm] → L-aspartate [cytoplasm] + proton [cytoplasm]

66. butanesulfonate diffusion extracellular to periplasm
   butanesulfonate [extracellular] ⇌ butanesulfonate [periplasm]

67. butanesulfonate transport via ABC system, periplasmatic
   ATP [cytoplasm] + butanesulfonate [periplasm] + Water [cytoplasm] → ADP [cytoplasm] + butanesulfonate [cytoplasm] + proton [cytoplasm] + hydrogenphosphate [cytoplasm]

68. Benzamide transport via proton symport, periplasm
   Benzamide [periplasm] + proton [periplasm] ⇌ Benzamide [cytoplasm] + proton [cytoplasm]

69. beta-glucuronidase reaction product export Benzoate, periplasmatic
   benzoate [cytoplasm] → benzoate [periplasm]

70. benzoate diffusion extracellular to periplasm
   benzoate [extracellular] ⇌ benzoate [periplasm]

71. calcium(2+) diffusion extracellular to periplasm, EC 3.6.3.8
   calcium(2+) [extracellular] ⇌ calcium(2+) [periplasm]

72. Calcium transport via proton antiport, irreversible, periplasmatic
   calcium(2+) [periplasm] + proton [cytoplasm] → calcium(2+) [cytoplasm] + proton [periplasm]

73. Cob(I)alamin diffusion extracellular to periplasm
   Cob(I)alamin [extracellular] ⇌ Cob(I)alamin [periplasm]

74. Cob(1)alamin transport via ABC system, periplasmatic, EC 3.6.3.33
   ATP [cytoplasm] + Cob(I)alamin [periplasm] + Water [cytoplasm] → ADP [cytoplasm] + Cob(I)alamin [cytoplasm] + proton [cytoplasm] + hydrogenphosphate [cytoplasm]

75. Cob(II)alamin diffusion extracellular to periplasm
   Cob(II)alamin [extracellular] ⇌ Cob(II)alamin [periplasm]

76. Cob(II)alamin transport via ABC system, periplasmatic
   ATP [cytoplasm] + Cob(II)alamin [periplasm] + Water [cytoplasm] → ADP [cytoplasm] + Cob(II)alamin [cytoplasm] + proton [cytoplasm] + hydrogenphosphate [cytoplasm]

77. cadmium transport out via ABC system, periplasmatic
   ATP [cytoplasm] + Cadmium [cytoplasm] + Water [cytoplasm] → ADP [cytoplasm] + Cadmium [periplasm] + proton [cytoplasm] + hydrogenphosphate [cytoplasm]

78. Cadmium diffusion extracellular to periplasm
   Cadmium [extracellular] ⇌ Cadmium [periplasm]

79. cellobiose diffusion extracellular to periplasm
   cellobiose [extracellular] ⇌ cellobiose [periplasm]

80. cellobiose transport via PEPPyr PTS, periplasmatic
   cellobiose [periplasm] + Phosphoenolpyruvate [cytoplasm] → 6-Phospho-beta-D-glucosyl-(1,4)-D-glucose [cytoplasm] + Pyruvate [cytoplasm]

81. L-cysteinylglycine diffusion extracellular to periplasm
   L-cysteinylglycine [extracellular] ⇌ L-cysteinylglycine [periplasm]

82. L-cysteinylglycine transport via ABC system, periplasmatic
   ATP [cytoplasm] + L-cysteinylglycine [periplasm] + Water [cytoplasm] → ADP [cytoplasm] + L-cysteinylglycine [cytoplasm] + proton [cytoplasm] + hydrogenphosphate [cytoplasm]

83. Chloramphenicol diffusion extracellular to periplasm
   Chloramphenicol [extracellular] ⇌ Chloramphenicol [periplasm]

84. Chloramphenicol transport, reversible, hypothetical reaction, periplasmatic
   Chloramphenicol [periplasm] ⇌ Chloramphenicol [cytoplasm]

85. Choline diffusion extracellular to periplasm
   Choline [extracellular] ⇌ Choline [periplasm]

86. choline transport via proton symport, reversible, periplasmatic
   Choline [periplasm] + proton [periplasm] ⇌ Choline [cytoplasm] + proton [cytoplasm]

87. Citrate diffusion extracellular to periplasm
   Citrate [extracellular] ⇌ Citrate [periplasm]

88. iron (III) dicitrate transport via ABC system, periplasmatic
   ATP [cytoplasm] + 2 Citrate [periplasm] + Fe3+ [periplasm] + Water [cytoplasm] → ADP [cytoplasm] + 2 Citrate [cytoplasm] + Fe3+ [cytoplasm] + proton [cytoplasm] + hydrogenphosphate [cytoplasm]

89. Chloride diffusion extracellular to periplasm
   Chloride [extracellular] ⇌ Chloride [periplasm]

90. Major Facilitator(MFS) TCDB:2.A.1.14.6, periplasmatic
   Chloride [periplasm] ⇌ Chloride [cytoplasm]

91. carbon dioxide diffusion extracellular to periplasm
   Carbon dioxide [extracellular] ⇌ Carbon dioxide [periplasm]

92. CO2 Transporter via Diffusion, periplasmatic
   Carbon dioxide [periplasm] ⇌ Carbon dioxide [cytoplasm]

93. Co2+ diffusion extracellular to periplasm
   Co2+ [extracellular] ⇌ Co2+ [periplasm]

94. cobalt transport in/out via permease (no H+), periplasmatic
   Co2+ [cytoplasm] ⇌ Co2+ [periplasm]

95. cytosine diffusion extracellular to periplasm
   cytosine [extracellular] ⇌ cytosine [periplasm]

96. cytosine transport in via proton symport, periplasmatic
   cytosine [periplasm] + proton [periplasm] → cytosine [cytoplasm] + proton [cytoplasm]

97. Cu2+ diffusion extracellular to periplasm
   Cu2+ [extracellular] ⇌ Cu2+ [periplasm]

98. Copper transport via ABC system, periplasmatic
   ATP [cytoplasm] + Cu2+ [periplasm] + Water [cytoplasm] → ADP [cytoplasm] + Cu2+ [cytoplasm] + proton [cytoplasm] + hydrogenphosphate [cytoplasm]

99. Copper export via ATPase, periplasmatic
   ATP [cytoplasm] + Cu2+ [cytoplasm] + Water [cytoplasm] → ADP [cytoplasm] + Cu2+ [periplasm] + proton [cytoplasm] + hydrogenphosphate [cytoplasm]

100. Cyanate diffusion extracellular to periplasm
   Cyanate [extracellular] ⇌ Cyanate [periplasm]

101. Cyanate transport via proton symport, periplasmatic
   Cyanate [periplasm] + proton [periplasm] → Cyanate [cytoplasm] + proton [cytoplasm]

102. Cytidine diffusion extracellular to periplasm
   Cytidine [extracellular] ⇌ Cytidine [periplasm]

103. Cytidine Transport in via Proton Symport, Reversible, periplasmatic
   Cytidine [periplasm] + proton [periplasm] ⇌ Cytidine [cytoplasm] + proton [cytoplasm]

104. Clonazepam diffusion extracellular to periplasm
   Clonazepam [extracellular] ⇌ Clonazepam [periplasm]

105. Clonazepam transport, reversible, hypothetical reaction, periplasmatic
   Clonazepam [periplasm] ⇌ Clonazepam [cytoplasm]

106. 2-deoxyadenosine diffusion extracellular to periplasm
   2-deoxyadenosine [extracellular] ⇌ 2-deoxyadenosine [periplasm]

107. deoxyadenosine transport in via proton symport reversible, periplasmatic
   2-deoxyadenosine [periplasm] + proton [periplasm] ⇌ 2-deoxyadenosine [cytoplasm] + proton [cytoplasm]

108. Deoxycytidine diffusion extracellular to periplasm
   Deoxycytidine [extracellular] ⇌ Deoxycytidine [periplasm]

109. deoxycytidine transport in via proton symport reversible, periplasmatic
   Deoxycytidine [periplasm] + proton [periplasm] ⇌ Deoxycytidine [cytoplasm] + proton [cytoplasm]

110. Gemcitabine diffusion extracellular to periplasm
   Gemcitabine [extracellular] ⇌ Gemcitabine [periplasm]

111. Cytidine Deaminase (Gemcitabine), periplasmatic
   Gemcitabine + Water + proton → 2,2-Difluorodeoxyuridine + Ammonium  (periplasm)

112. 2,2-Difluorodeoxyuridine diffusion extracellular to periplasm
   2,2-Difluorodeoxyuridine [extracellular] ⇌ 2,2-Difluorodeoxyuridine [periplasm]

113. Deoxyguanosine diffusion extracellular to periplasm
   Deoxyguanosine [extracellular] ⇌ Deoxyguanosine [periplasm]

114. deoxyguanosine transport in via proton symport, periplasmatic
   Deoxyguanosine [periplasm] + proton [periplasm] → Deoxyguanosine [cytoplasm] + proton [cytoplasm]

115. Deoxyinosine diffusion extracellular to periplasm
   Deoxyinosine [extracellular] ⇌ Deoxyinosine [periplasm]

116. deoxyinosine transport in via proton symport, periplasmatic
   Deoxyinosine [periplasm] + proton [periplasm] → Deoxyinosine [cytoplasm] + proton [cytoplasm]

117. 2-deoxy-D-ribose diffusion extracellular to periplasm
   2-deoxy-D-ribose [extracellular] ⇌ 2-deoxy-D-ribose [periplasm]

118. Deoxyribose transport via ABC system, periplasmatic
   ATP [cytoplasm] + 2-deoxy-D-ribose [periplasm] + Water [cytoplasm] → ADP [cytoplasm] + 2-deoxy-D-ribose [cytoplasm] + proton [cytoplasm] + hydrogenphosphate [cytoplasm]

119. Deoxyuridine diffusion extracellular to periplasm
   Deoxyuridine [extracellular] ⇌ Deoxyuridine [periplasm]

120. deoxyuridine transport in via proton symport, periplasmatic
   Deoxyuridine [periplasm] + proton [periplasm] → Deoxyuridine [cytoplasm] + proton [cytoplasm]

121. etha[c] diffusion extracellular to periplasm
   Ethanolamine [extracellular] ⇌ Ethanolamine [periplasm]

122. Ethanolamine transport in via proton symport, periplasmatic
   Ethanolamine [periplasm] + proton [periplasm] → Ethanolamine [cytoplasm] + proton [cytoplasm]

123. ethanesulfonate diffusion extracellular to periplasm
   ethanesulfonate [extracellular] ⇌ ethanesulfonate [periplasm]

124. ethanesulfonate transport via ABC system, periplasmatic
   ATP [cytoplasm] + ethanesulfonate [periplasm] + Water [cytoplasm] → ADP [cytoplasm] + ethanesulfonate [cytoplasm] + proton [cytoplasm] + hydrogenphosphate [cytoplasm]

125. ethanol diffusion extracellular to periplasm
   Ethanol [extracellular] ⇌ Ethanol [periplasm]

126. ethanol reversible transport via proton symport, periplasmatic
   Ethanol [periplasm] + proton [periplasm] ⇌ Ethanol [cytoplasm] + proton [cytoplasm]

127. 5-Fluorocytosine diffusion extracellular to periplasm
   5-Fluorocytosine [extracellular] ⇌ 5-Fluorocytosine [periplasm]

128. 5-fluorocytosine transport via Faciliated Diffusion, periplasmatic
   5-Fluorocytosine [periplasm] ⇌ 5-Fluorocytosine [cytoplasm]

129. Fe2+ diffusion extracellular to periplasm
   Fe2+ [extracellular] ⇌ Fe2+ [periplasm]

130. iron (II) transport via ABC system, periplasmatic
   ATP [cytoplasm] + Fe2+ [periplasm] + Water [cytoplasm] → ADP [cytoplasm] + Fe2+ [cytoplasm] + proton [cytoplasm] + hydrogenphosphate [cytoplasm]

131. Fe3+ diffusion extracellular to periplasm
   Fe3+ [extracellular] ⇌ Fe3+ [periplasm]

132. iron (III) transport via ABC system, periplasmatic, EC 3.6.3.30
   ATP [cytoplasm] + Fe3+ [periplasm] + Water [cytoplasm] → ADP [cytoplasm] + Fe3+ [cytoplasm] + proton [cytoplasm] + hydrogenphosphate [cytoplasm]

133. iron III transport, periplasmatic
   Fe3+ [periplasm] → Fe3+ [cytoplasm]

134. Ferrichrome diffusion extracellular to periplasm
   Ferrichrome [extracellular] ⇌ Ferrichrome [periplasm]

135. Ferrichrome transport via ABC module, periplasmatic, EC 3.6.3.34
   ATP [cytoplasm] + Ferrichrome [periplasm] + Water [cytoplasm] → ADP [cytoplasm] + Ferrichrome [cytoplasm] + proton [cytoplasm] + hydrogenphosphate [cytoplasm]

136. Formate diffusion extracellular to periplasm
   Formate [extracellular] ⇌ Formate [periplasm]

137. formate transport in via proton symport, periplasmatic
   Formate [periplasm] + proton [periplasm] ⇌ Formate [cytoplasm] + proton [cytoplasm]

138. D-Fructose diffusion extracellular to periplasm
   D-Fructose [extracellular] ⇌ D-Fructose [periplasm]

139. D-fructose transport via PEP:Pyr PTS, periplasmatic
   D-Fructose [periplasm] + Phosphoenolpyruvate [cytoplasm] → D-Fructose 1-phosphate [cytoplasm] + Pyruvate [cytoplasm]

140. L-Fucose 1-phosphate diffusion extracellular to periplasm
   L-Fucose 1-phosphate [extracellular] ⇌ L-Fucose 1-phosphate [periplasm]

141. Fucose 1-phosphate transport via phosphate antiport, periplasmatic
   L-Fucose 1-phosphate [periplasm] + 2 hydrogenphosphate [cytoplasm] ⇌ L-Fucose 1-phosphate [cytoplasm] + 2 hydrogenphosphate [periplasm]

142. Fumarate diffusion extracellular to periplasm
   Fumarate [extracellular] ⇌ Fumarate [periplasm]

143. Fumarate transport via proton symport (2 H), periplasmatic
   Fumarate [periplasm] + 2 proton [periplasm] → Fumarate [cytoplasm] + 2 proton [cytoplasm]

144. Fumarate transport via diffusion, periplasmatic
   Fumarate [cytoplasm] ⇌ Fumarate [periplasm]

145. D-Glucose 6-phosphate diffusion extracellular to periplasm
   D-Glucose 6-phosphate [extracellular] ⇌ D-Glucose 6-phosphate [periplasm]

146. Glucose-6-phosphate transport via phosphate antiport, periplasmatic
   D-Glucose 6-phosphate [periplasm] + 2 hydrogenphosphate [cytoplasm] → D-Glucose 6-phosphate [cytoplasm] + 2 hydrogenphosphate [periplasm]

147. D-Galactonate diffusion extracellular to periplasm
   D-Galactonate [extracellular] ⇌ D-Galactonate [periplasm]

148. D-galactonate transport via proton symport, reversible, periplasmatic
   D-Galactonate [periplasm] + proton [periplasm] ⇌ D-Galactonate [cytoplasm] + proton [cytoplasm]

149. D-Galactarate diffusion extracellular to periplasm
   D-Galactarate [extracellular] ⇌ D-Galactarate [periplasm]

150. galactarate transport in via proton symport, periplasmatic
   D-Galactarate [periplasm] + proton [periplasm] ⇌ D-Galactarate [cytoplasm] + proton [cytoplasm]

151. galactitol diffusion extracellular to periplasm
   galactitol [extracellular] ⇌ galactitol [periplasm]

152. Galactitol transport via PEP:Pyr PTS, periplasmatic
   galactitol [periplasm] + Phosphoenolpyruvate [cytoplasm] → Galactitol 1-phosphate [cytoplasm] + Pyruvate [cytoplasm]

153. galacturonate transport in via proton symport, periplasmatic
   D-Galacturonate [cytoplasm] + proton [cytoplasm] ⇌ D-Galacturonate [periplasm] + proton [periplasm]

154. D-Galacturonate diffusion extracellular to periplasm
   D-Galacturonate [extracellular] ⇌ D-Galacturonate [periplasm]

155. D-Galactose diffusion extracellular to periplasm
   D-Galactose [extracellular] ⇌ D-Galactose [periplasm]

156. D-galactose transport via ABC system, periplasmatic, EC 3.6.3.17
   ATP [cytoplasm] + D-Galactose [periplasm] + Water [cytoplasm] → ADP [cytoplasm] + D-Galactose [cytoplasm] + proton [cytoplasm] + hydrogenphosphate [cytoplasm]

157. D-Galactose Transport via Proton Symport, periplasmatic
   D-Galactose [periplasm] + 2 proton [periplasm] ⇌ D-Galactose [cytoplasm] + 2 proton [cytoplasm]

158. D-Glucosamine diffusion extracellular to periplasm
   D-Glucosamine [extracellular] ⇌ D-Glucosamine [periplasm]

159. D-glucosamine transport via PEP:Pyr PTS, periplasmatic
   D-Glucosamine [periplasm] + Phosphoenolpyruvate [cytoplasm] → D-Glucosamine 6-phosphate [cytoplasm] + Pyruvate [cytoplasm]

160. glycolaldehyde diffusion extracellular to periplasm
   glycolaldehyde [extracellular] ⇌ glycolaldehyde [periplasm]

161. Glycoaldehydye reversible transport, periplasmatic
   glycolaldehyde [periplasm] ⇌ glycolaldehyde [cytoplasm]

162. D-gluconate diffusion extracellular to periplasm
   D-gluconate [extracellular] ⇌ D-gluconate [periplasm]

163. D-gluconate transport via proton symport, reversible, periplasmatic
   D-gluconate [periplasm] + proton [periplasm] ⇌ D-gluconate [cytoplasm] + proton [cytoplasm]

164. D-glucarate(2-) diffusion extracellular to periplasm
   D-glucarate(2-) [extracellular] ⇌ D-glucarate(2-) [periplasm]

165. glucarate transport in via proton symport, periplasmatic
   D-glucarate(2-) [periplasm] + proton [periplasm] ⇌ D-glucarate(2-) [cytoplasm] + proton [cytoplasm]

166. D-glucuronate diffusion extracellular to periplasm
   D-glucuronate [extracellular] ⇌ D-glucuronate [periplasm]

167. glucuronate transport in via proton symport, periplasmatic
   D-glucuronate [periplasm] + proton [periplasm] ⇌ D-glucuronate [cytoplasm] + proton [cytoplasm]

168. D-glucose diffusion extracellular to periplasm
   D-glucose [extracellular] ⇌ D-glucose [periplasm]

169. D-glucose transport via ABC system, periplasmatic, EC 3.6.3.17
   ATP [cytoplasm] + D-glucose [periplasm] + Water [cytoplasm] → ADP [cytoplasm] + D-glucose [cytoplasm] + proton [cytoplasm] + hydrogenphosphate [cytoplasm]

170. D-glucose transport via PEP:Pyr PTS, periplasmatic
   D-glucose [periplasm] + Phosphoenolpyruvate [cytoplasm] → D-Glucose 6-phosphate [cytoplasm] + Pyruvate [cytoplasm]

171. D-glucose transport in via proton symport, periplasmatic
   D-glucose [periplasm] + proton [periplasm] → D-glucose [cytoplasm] + proton [cytoplasm]

172. L-glutamine diffusion extracellular to periplasm
   L-glutamine [extracellular] ⇌ L-glutamine [periplasm]

173. L-glutamine transport via ABC system, periplasmatic, EC 3.6.3.21
   ATP [cytoplasm] + L-glutamine [periplasm] + Water [cytoplasm] → ADP [cytoplasm] + L-glutamine [cytoplasm] + proton [cytoplasm] + hydrogenphosphate [cytoplasm]

174. L-glutamate diffusion extracellular to periplasm
   L-glutamate [extracellular] ⇌ L-glutamate [periplasm]

175. L-glutamate transport via ABC system, periplasmatic, EC 3.6.3.21
   ATP [cytoplasm] + L-glutamate [periplasm] + Water [cytoplasm] → ADP [cytoplasm] + L-glutamate [cytoplasm] + proton [cytoplasm] + hydrogenphosphate [cytoplasm]

176. L-glutamate transport via proton symport, reversible, periplasmatic
   L-glutamate [periplasm] + proton [periplasm] ⇌ L-glutamate [cytoplasm] + proton [cytoplasm]

177. Glycyl-L-asparagine diffusion extracellular to periplasm
   Glycyl-L-asparagine [extracellular] ⇌ Glycyl-L-asparagine [periplasm]

178. Glycyl-L-asparagine transport via ABC system, periplasmatic
   ATP [cytoplasm] + Glycyl-L-asparagine [periplasm] + Water [cytoplasm] → ADP [cytoplasm] + Glycyl-L-asparagine [cytoplasm] + proton [cytoplasm] + hydrogenphosphate [cytoplasm]

179. Glycyl-L-aspartate diffusion extracellular to periplasm
   Glycyl-L-aspartate [extracellular] ⇌ Glycyl-L-aspartate [periplasm]

180. Glycyl-L-aspartate transport via ABC system, periplasmatic
   ATP [cytoplasm] + Glycyl-L-aspartate [periplasm] + Water [cytoplasm] → ADP [cytoplasm] + Glycyl-L-aspartate [cytoplasm] + proton [cytoplasm] + hydrogenphosphate [cytoplasm]

181. glycine betaine diffusion extracellular to periplasm
   glycine betaine [extracellular] ⇌ glycine betaine [periplasm]

182. Glycine betaine transport via ABC system, periplasmatic
   ATP [cytoplasm] + glycine betaine [periplasm] + Water [cytoplasm] → ADP [cytoplasm] + glycine betaine [cytoplasm] + proton [cytoplasm] + hydrogenphosphate [cytoplasm]

183. Glycerol 3-phosphate diffusion extracellular to periplasm
   Glycerol 3-phosphate [extracellular] ⇌ Glycerol 3-phosphate [periplasm]

184. sn-Glycerol 3-phosphate transport via ABC system, periplasmatic, EC 3.6.3.20
   ATP [cytoplasm] + Glycerol 3-phosphate [periplasm] + Water [cytoplasm] → ADP [cytoplasm] + Glycerol 3-phosphate [cytoplasm] + proton [cytoplasm] + hydrogenphosphate [cytoplasm]

185. Gly-Cys diffusion extracellular to periplasm
   Gly-Cys [extracellular] ⇌ Gly-Cys [periplasm]

186. Gly-Cys ABC transporter, periplasmatic
   ATP [cytoplasm] + Gly-Cys [periplasm] + Water [cytoplasm] → ADP [cytoplasm] + Gly-Cys [cytoplasm] + proton [cytoplasm] + hydrogenphosphate [cytoplasm]

187. Glycerol diffusion extracellular to periplasm
   Glycerol [extracellular] ⇌ Glycerol [periplasm]

188. Glycerol Transport via Channel, periplasmatic
   Glycerol [cytoplasm] ⇌ Glycerol [periplasm]

189. Glycyl-L-glutamine diffusion extracellular to periplasm
   Glycyl-L-glutamine [extracellular] ⇌ Glycyl-L-glutamine [periplasm]

190. Glycyl-L-glutamine transport via ABC system, periplasmatic
   ATP [cytoplasm] + Glycyl-L-glutamine [periplasm] + Water [cytoplasm] → ADP [cytoplasm] + Glycyl-L-glutamine [cytoplasm] + proton [cytoplasm] + hydrogenphosphate [cytoplasm]

191. Glycyl-L-glutamate diffusion extracellular to periplasm
   Glycyl-L-glutamate [extracellular] ⇌ Glycyl-L-glutamate [periplasm]

192. Glycyl-L-glutamate transport via ABC system, periplasmatic
   ATP [cytoplasm] + Glycyl-L-glutamate [periplasm] + Water [cytoplasm] → ADP [cytoplasm] + Glycyl-L-glutamate [cytoplasm] + proton [cytoplasm] + hydrogenphosphate [cytoplasm]

193. Glycylleucine diffusion extracellular to periplasm
   Glycylleucine [extracellular] ⇌ Glycylleucine [periplasm]

194. Transport of Glycylleucine by the Apical Pept1 Amino Acid Transporters, periplasmatic
   Glycylleucine [periplasm] + proton [periplasm] → Glycylleucine [cytoplasm] + proton [cytoplasm]